Organism: Ostreococcus lucimarinus
Source: MapMan bin assignment (Mercator4 X4, Ensembl Plants 39)

Genes assigned to this bin (2):
- OSTLU_17769 (predicted protein)
- OSTLU_41236 (hypothetical protein)

MapMan bin: RNA processing > RNA splicing > U2-type-intron-specific major spliceosome > U4/U6 small nuclear ribonucleoprotein particle (snRNP) > NHP2L1/SNU13 snRNP component
Identifier: 16.4.1.3.4
Parent bin: RNA processing > RNA splicing > U2-type-intron-specific major spliceosome > U4/U6 small nuclear ribonucleoprotein particle (snRNP)
